# Cobalamin transport and metabolism - Methylobacterium indicum
KEGG pathway mind04980
Organism: Methylobacterium indicum (Prokaryotes > Bacteria > Alphaproteobacteria > Methylobacterium)
Genes are placed on KEGG's reference pathway by orthology. The organism may not use every step.
Class: Organismal Systems > Digestive system

Interactions and regulation (reference wiring, genes placed by orthology):
Key: -> activation, -| inhibition, => induced expression, =| repressed expression, --- binding, -+- dissociation, ..> indirect effect, -/- lost interaction, ... state change.
mvi_10590 [MMAB] -> Cob(II)alamin (binding/association)
Cobamide coenzyme -> mutA_2/mutA_1
Cobamide coenzyme --- mvi_50600 [MMAA]
mvi_50600 [MMAA] --- mutA_2/mutA_1

Genes:
mvi_10590: cob(I)yrinic acid a,c-diamide adenosyltransferase [K00798; EC 2.5.1.17]
mvi_50600: ATPase/protein kinase [K07588; EC 3.6.5.-]
mutA_2 (mvi_59370): methylmalonyl-CoA mutase [K01847; EC 5.4.99.2]
mutA_1 (mvi_30060): methylmalonyl-CoA mutase [K01847; EC 5.4.99.2]
metH (mvi_38610): methionine synthase [K00548; EC 2.1.1.13]
